One subsystem of Path2Models BMID000000140799, a genome-scale metabolic model of Arabidopsis thaliana: 1 reaction and 2 genes.
The model assigns no subsystems; reactions are grouped by the KEGG pathway of their KEGG reaction, so a group may be only a fragment of its pathway. Arrows are two-way because the pipeline did not curate directions.

reaction | equation | compartment | EC | gene rule | PMID
(1S,2R)-1-C-(indol-3-yl)glycerol 3-phosphate D-glyceraldehyde-3-phosphate-lyase | indole + D-glyceraldehyde 3-phosphate ⇌ (1S,2R)-1-C-(indol-3-yl)glycerol 3-phosphate(2-) | intracellular | 4.1.2.8, 4.2.1.20 | TSA1 [AT3G54640] or AT4G02610 | -

Subsystem: Benzoxazinoid biosynthesis